1,6-anhydro-N-acetylmuramate degradation in Halopseudomonas phragmitis

Class: Amino-sugar metabolism. Proteins placed by automatic annotation (unreviewed entries).

Member: anhydro-N-acetylmuramic acid kinase (EC 2.7.1.170). Genes: anmK (BVH74_02920, A0A1V0B1L0)
  1,6-anhydro-N-acetyl-beta-muramate + ATP + H2O = N-acetyl-D-muramate 6-phosphate + ADP + H(+) [RHEA:24952]
